Histidine metabolism in Actinomyces nasicola KPR 1
Subsystem of EMBL GEMs Actinomyces nasicola KPR 1, a genome-scale metabolic model of Actinomyces nasicola KPR 1. It holds 16 reactions and 16 genes.
The model file names no subsystems; reactions are grouped by the subsystem or pathway that their identifiers have in BiGG, VMH, KEGG or MetaCyc, so a group may be only a fragment of its pathway.

- Allantoate + H2O <-> (-)-Ureidoglycolate + Urea in the cytosol. Allantoate amidinohydrolase  reversible (EC 3.5.3.4), encoded by WP_092564205.1.
- ATP + Alpha-D-Ribose 5-phosphate <-> AMP + H+ + 5-Phospho-alpha-D-ribose 1-diphosphate in the cytosol. Phosphoribosylpyrophosphate synthetase (EC 2.7.6.1), encoded by WP_092564005.1.
- ATP + 5-Phospho-alpha-D-ribose 1-diphosphate -> Diphosphate + 1-(5-Phosphoribosyl)-ATP in the cytosol. ATP phosphoribosyltransferase (EC 2.4.2.17), encoded by WP_092564315.1.
- H2O + 1-(5-Phosphoribosyl)-ATP -> H+ + Diphosphate + 1-(5-Phosphoribosyl)-AMP in the cytosol. Phosphoribosyl-ATP pyrophosphatase (EC 3.6.1.31), encoded by WP_092564318.1 or WP_092564567.1.
- H2O + 1-(5-Phosphoribosyl)-AMP -> 1-(5-Phosphoribosyl)-5-[(5-phosphoribosylamino)methylideneamino]imidazole-4-carboxamide in the cytosol. Phosphoribosyl-AMP cyclohydrolase (EC 3.5.4.19), encoded by WP_092564567.1.
- 1-(5-Phosphoribosyl)-5-[(5-phosphoribosylamino)methylideneamino]imidazole-4-carboxamide <-> 5-[(5-phospho-1-deoxyribulos-1-ylamino)methylideneamino]-1-(5-phosphoribosyl)imidazole-4-carboxamide in the cytosol. 1-(5-phosphoribosyl)-5-[(5-phosphoribosylamino)methylideneamino)imidazole-4-carboxamide isomerase (EC 5.3.1.16), encoded by WP_092564701.1.
- L-Glutamine + 5-[(5-phospho-1-deoxyribulos-1-ylamino)methylideneamino]-1-(5-phosphoribosyl)imidazole-4-carboxamide -> 5-Amino-1-(5-Phospho-D-ribosyl)imidazole-4-carboxamide + D-erythro-1-(Imidazol-4-yl)glycerol 3-phosphate + L-Glutamate + H+ in the cytosol. Imidazole-glycerol-3-phosphate synthase (EC 4.1.3.-), encoded by WP_092564569.1.
- D-erythro-1-(Imidazol-4-yl)glycerol 3-phosphate -> H2O + 3-(Imidazol-4-yl)-2-oxopropyl phosphate in the cytosol. Imidazoleglycerol-phosphate dehydratase (EC 4.2.1.19), encoded by WP_092564707.1.
- L-Glutamate + 3-(Imidazol-4-yl)-2-oxopropyl phosphate -> 2-Oxoglutarate + L-Histidinol phosphate in the cytosol. Histidinol-phosphate transaminase (EC 2.6.1.9), encoded by WP_092562403.1 or WP_092564709.1.
- H2O + L-Histidinol phosphate -> L-Histidinol + Phosphate in the cytosol. Histidinol-phosphatase (EC 3.1.3.15), encoded by WP_092561015.1.
- H2O + L-Histidinol + 2 NAD+ -> 3 H+ + L-Histidine + 2 NADH in the cytosol. Histidinol dehydrogenase (EC 1.1.1.23), encoded by WP_092564712.1.
- L-Histidine -> Ammonium + Urocanate in the cytosol. Histidase r (EC 4.3.1.3), encoded by WP_092564199.1.
- H2O + Urocanate -> 4-Imidazolone-5-propanoate in the cytosol. Urocanase (EC 4.2.1.49), encoded by WP_092564202.1.
- H2O + 4-Imidazolone-5-propanoate -> H+ + N-Formimidoyl-L-glutamate in the cytosol. Imidazolonepropionase (EC 3.5.2.7), encoded by WP_092564212.1.
- 2 H+ + H2O + N-Formimidoyl-L-glutamate -> Ammonia + N-Formyl-L-glutamate in the cytosol. FORGLUIH (EC 3.5.3.13), encoded by WP_092564208.1.
- H2O + N-Formyl-L-glutamate -> Formate + L-Glutamate + 2 H+ in the cytosol. N-Formyl-L-glutamate amidohydrolase (EC 3.5.1.68), no gene assigned.

Genes: WP_092564205.1, WP_092564315.1, WP_092564208.1, WP_092564199.1, WP_092564712.1, WP_092561015.1, WP_092562403.1, WP_092564709.1, WP_092564569.1, WP_092564707.1, WP_092564212.1, WP_092564567.1, WP_092564318.1, WP_092564701.1, WP_092564005.1, WP_092564202.1